A KEGG organism pathway
Organism: Haloarcula marismortui ATCC 33800 (Prokaryotes > Archaea > Methanobacteriota > Haloarcula)
Projected from a reference pathway through KEGG orthologs, so not all of it need apply to this organism.

Genes:
* KDQ40_10800: peptidylprolyl isomerase [K03767; EC 5.2.1.8]
* KDQ40_12845: DNA-directed RNA polymerase, subunit E'' [K15171]
* KDQ40_06725: transcription elongation factor Spt5 [K15172]

Name of this pathway: Viral life cycle - HIV-1 - Haloarcula marismortui ATCC 33800
KEGG pathway hsin03250
Class: Genetic Information Processing > Information processing in viruses
